EMBL GEMs Psychrilyobacter atlanticus DSM 19335: Pyruvate metabolism
Organism: Psychrilyobacter atlanticus DSM 19335
10 reactions and 17 genes.
The model file names no subsystems; reactions are grouped by the subsystem or pathway that their identifiers have in BiGG, VMH, KEGG or MetaCyc, so a group may be only a fragment of its pathway.

reaction | equation | compartment | EC | gene rule | PMID
ACKr: Acetate kinase | Acetate + ATP ⇌ Acetyl phosphate + ADP | cytosol | 2.7.2.15 | WP_028856447.1 | -
PTAr: Phosphotransacetylase | Acetyl-CoA + Phosphate ⇌ Acetyl phosphate + Coenzyme A | cytosol | 2.3.1.8 | WP_028856397.1 or WP_028856448.1 | -
LDH_D: D-lactate dehydrogenase | D-Lactate + Nicotinamide adenine dinucleotide ⇌ H+ + Nicotinamide adenine dinucleotide - reduced + Pyruvate | cytosol | 1.1.1.28 | WP_028855817.1 | -
PFL: Pyruvate formate lyase | Coenzyme A + Pyruvate → Acetyl-CoA + Formate | cytosol | 2.3.1.54 | WP_028855915.1 or (WP_028855157.1 and WP_037030365.1) or (WP_028855914.1 and WP_028855915.1) or (WP_037029924.1 and WP_037030365.1) | -
ACALD: Acetaldehyde dehydrogenase (acetylating) | Acetaldehyde + Coenzyme A + Nicotinamide adenine dinucleotide ⇌ Acetyl-CoA + H+ + Nicotinamide adenine dinucleotide - reduced | cytosol | 1.2.1.10 | WP_028855840.1 or WP_028856798.1 or WP_028856865.1 | -
ADHEr: Acetaldehyde dehydrogenase | Acetyl-CoA + 2 H+ + 2 Nicotinamide adenine dinucleotide - reduced → Coenzyme A + Ethanol + 2 Nicotinamide adenine dinucleotide | cytosol | - | WP_028855840.1 | -
ALCD2x: Alcohol dehydrogenase (ethanol) | Ethanol + Nicotinamide adenine dinucleotide ⇌ Acetaldehyde + H+ + Nicotinamide adenine dinucleotide - reduced | cytosol | 1.1.1.71 | WP_028855840.1 or WP_028856790.1 or WP_028856865.1 or WP_028857289.1 or WP_028857672.1 | -
ALCD2ir: Alcohol dehydrogenase  reverse rxn  acetaldehyde   ethanol | Acetaldehyde + H+ + Nicotinamide adenine dinucleotide - reduced → Ethanol + Nicotinamide adenine dinucleotide | cytosol | 1.1.1.71 | WP_028855840.1 or WP_028857289.1 | -
SUCOAACTr: Succinyl-CoA:acetate CoA transferase | Acetate + Succinyl-CoA ⇌ Acetyl-CoA + Succinate | cytosol | 2.8.3.18 | WP_028855841.1 | -
OAADC: Oxaloacetate decarboxylase | H+ + Oxaloacetate → CO2 + Pyruvate | cytosol | 4.1.1.3 | WP_028856812.1 | -